Cell cycle organisation > cytokinesis > cell-plate formation > phragmoplastin (DRP1)
Ananas comosus, MapMan bin assignment (PLAZA 5.0)

Identifier: 13.4.2.6
Parent bin: Cell cycle organisation > cytokinesis > cell-plate formation

Genes assigned to this bin (5):
- Aco013216
- Aco018441
- Aco018833
- Aco023310
- LOC109717326 (dynamin-related protein 5A)
